Pathway: Phenylalanine metabolism - Desulfobacter hydrogenophilus
KEGG pathway dhg00360
Organism: Desulfobacter hydrogenophilus (Prokaryotes > Bacteria > Thermodesulfobacteriota > Desulfobacter)
Projected from a reference pathway through KEGG orthologs, so not all of it need apply to this organism.
Only part of this genome's gene assignments is listed here.
Class: Metabolism > Amino acid metabolism

Reactions
Phenylacetic acid => Phenylacetyl-CoA. ATP + Phenylacetic acid + CoA <=> AMP + Diphosphate + Phenylacetyl-CoA (R02539, EC 6.2.1.30). Catalysed by phenylacetate-CoA ligase: EYB58_04640, EYB58_13885, EYB58_14500.
(3S)-3-Hydroxyadipyl-CoA => 3-Oxoadipyl-CoA. (3S)-3-Hydroxyadipyl-CoA + NAD+ <=> 3-Oxoadipyl-CoA + NADH + H+ (R06941, EC 1.1.1.157). Catalysed by 3-hydroxybutyryl-CoA dehydrogenase: EYB58_03635, EYB58_07495.
Phenylpyruvate <=> L-Phenylalanine. L-Phenylalanine + 2-Oxoglutarate <=> Phenylpyruvate + L-Glutamate (R00694, EC 2.6.1.1, 2.6.1.9). Catalysed by histidinol-phosphate aminotransferase: EYB58_16625; aspartate aminotransferase: EYB58_04665.
L-Phenylalanine => 2-Phenylacetamide. L-Phenylalanine + Oxygen <=> 2-Phenylacetamide + CO2 (R00698, EC 1.11.1.21). Catalysed by catalase-peroxidase: katG (EYB58_19870).
